Organism: Triticum aestivum
Source: MapMan bin assignment (PLAZA 5.0)

Photoreceptor (6):
LOC123132524, LOC123189260, TraesCS6B03G0460100, LOC123144110, LOC123045505, LOC123053357

Transcriptional regulator (7):
- LOC123060540 (transcription factor HY5)
- LOC123077618 (transcription factor HY5)
- LOC123127245 (transcription factor HY5)
- LOC123136934 (transcription factor HY5)
- LOC123144357 (transcription factor HY5)
- LOC123148150 (transcription factor HY5)
- LOC123163826 (transcription factor HY5)

MapMan bin: External stimuli response > light > UV-B light
Identifier: 26.1.3
Parent bin: External stimuli response > light
Child terms with annotated genes: External stimuli response > light > UV-B light > photoreceptor (UVR8) (6); External stimuli response > light > UV-B light > transcriptional regulator (HY5) (7)
